Organism: Kryptolebias marmoratus. Proteins placed by automatic annotation (unreviewed entries).

Sub-pathway: (N(omega)-L-arginino)succinate from L-aspartate and L-citrulline
Step 1 of 1: argininosuccinate synthase (EC 6.3.4.5). Genes: ENSKMAG00000016836.1 (A0A3Q3B1E9)
  L-citrulline + L-aspartate + ATP = 2-(N(omega)-L-arginino)succinate + AMP + diphosphate + H(+) [RHEA:10932]

Sub-pathway: L-ornithine and urea from L-arginine
Step 1 of 1: arginase (EC 3.5.3.1). Genes: ENSKMAG00000016199.1 (A0A3Q3BB31), ENSKMAG00000008490.1 (A0A3Q3FDA2)
  L-arginine + H2O = urea + L-ornithine [RHEA:20569]

Not placed at a step:
Other members. Genes: ENSKMAG00000022126.1 (A0A3Q3BSJ4)

Pathway: urea cycle (nitrogen metabolism) in Kryptolebias marmoratus.
